A KEGG organism pathway
Organism: Pseudomonas serboccidentalis (Prokaryotes > Bacteria > other Gammaproteobacteria > Pseudomonas)
The steps and any description are KEGG's general ones. This genome's genes are matched to them by orthology.
Only part of this genome's gene assignments is listed here.

Reactions
D-Galactonate => 2-Dehydro-3-deoxy-D-galactonate. D-Galactonate <=> 2-Dehydro-3-deoxy-D-galactonate + H2O (R03033, EC 4.2.1.6). Catalysed by galactonate dehydratase: dgoD (NN484_16915).
alpha-D-Glucose <=> alpha-D-Glucose 6-phosphate. ATP + alpha-D-Glucose <=> ADP + alpha-D-Glucose 6-phosphate (R01786, EC 2.7.1.2). Catalysed by glucokinase: NN484_14870.
D-Glucose 1-phosphate <=> UDP-glucose. UTP + D-Glucose 1-phosphate <=> Diphosphate + UDP-glucose (R00289, EC 2.7.7.9). Catalysed by UTP--glucose-1-phosphate uridylyltransferase: galU (NN484_10065), galU (NN484_18140).
D-Glucose 1-phosphate <=> alpha-D-Glucose 6-phosphate (R00959, EC 5.4.2.2). Catalysed by phosphoglucomutase: pgm (NN484_24230).

Name of this pathway: Galactose metabolism - Pseudomonas serboccidentalis
KEGG pathway plis00052
Class: Metabolism > Carbohydrate metabolism

Modules complete in this genome
Galactonate degradation, De Ley-Doudoroff pathway, galactonate => glycerate-3P (M00552)
